Glutathione redox reactions II

Organism: Vitis vinifera
Source: Plant Reactome R-VVN-1119298

Inferred computationally, by protein orthology, from the curated rice pathway; names of forms and residue numbers follow that pathway's proteins.

Part of: Cofactor biosyntheses

Steps:

Step 1: Glutathione-disulfide reductase
GSSG + NADPH + H+ => 2 GSH + NADP+
Compartment: cytosol
Enzyme or catalyst: Glutathione-disulfide reductase., glutathione-disulfide reductase (NADPH) activity (EC 1.8.1.7)
Where:
  GSSG = glutathione disulfide(2-)
  GSH = glutathionate(1-)
  Glutathione-disulfide reductase. = any of Vitvi05g00979, Vitvi07g00037
Follows, from another pathway: glutathione peroxidase (in Glutathione redox reactions I)
Leads on, in another pathway, to: glutathione peroxidase (in Glutathione redox reactions I)

Participating genes (2): Vitvi05g00979, Vitvi07g00037